Malonyl-CoA biosynthesis in Diaporthe ampelina

Class: Lipid metabolism. Proteins placed by automatic annotation (unreviewed entries).

Sub-pathway: malonyl-CoA from acetyl-CoA
Step 1 of 1: biotin carboxylase (EC 6.3.4.14); acetyl-CoA carboxylase (EC 6.4.1.2). Genes: UCDDA912_g05553 (A0A0G2FK93)
  N(6)-biotinyl-L-lysyl-[protein] + hydrogencarbonate + ATP = N(6)-carboxybiotinyl-L-lysyl-[protein] + ADP + phosphate + H(+) [RHEA:13501]
  hydrogencarbonate + acetyl-CoA + ATP = malonyl-CoA + ADP + phosphate + H(+) [RHEA:11308]
